Oxidoreductases: acting on superoxide as acceptor (EC 1.15) in the metabolic network seed_Seed177416_3 of Francisella tularensis subsp. tularensis (strain SCHU S4 / Schu 4)

- superoxide:superoxide oxidoreductase (rxn00206): 2 superoxide + 2 H(+) => H2O2 + O2 [cytoplasm]. Genes: peg.469 or peg.390. EC 1.15.1.1
